MapMan bin: Protein translocation > chloroplast > outer envelope TOC translocation system > translocation channel (Toc75-III)
Species: Calamus simplicifolius
Database: MapMan bin assignment (PLAZA 5.0)
Identifier: 23.1.2.1
Parent bin: Protein translocation > chloroplast > outer envelope TOC translocation system

Genes assigned to this bin (1):
- CALSI_Maker00013542
